Protein homeostasis > ubiquitin-proteasome system > N-degron pathways > Pro/N-degron pathway > GID ubiquitination complex > N-recognin component GID4/GID10
Ananas comosus, MapMan bin assignment (PLAZA 5.0)

Identifier: 19.2.1.3.1.4
Parent bin: Protein homeostasis > ubiquitin-proteasome system > N-degron pathways > Pro/N-degron pathway > GID ubiquitination complex

Genes assigned to this bin (1):
- Aco021600
